A KEGG organism pathway
Organism: Acidithiobacillus ferrivorans (Prokaryotes > Bacteria > other Pseudomonadota > Acidithiobacillus)
Derived from the reference map by orthology, which does not show that the pathway is active here.

Reaction sequence 1
1) Acetyl-[acyl-carrier protein] + Malonyl-[acyl-carrier protein] => Acetoacetyl-[acp]. Acetyl-[acyl-carrier protein] + Malonyl-[acyl-carrier protein] <=> Acetoacetyl-[acp] + CO2 + Acyl-carrier protein (R04355, EC 2.3.1.179, 2.3.1.41). Catalysed by 3-oxoacyl-[acyl-carrier-protein] synthase I: Acife_2846; 3-oxoacyl-[acyl-carrier-protein] synthase II: Acife_1445.
2) Acetoacetyl-[acp] <=> (3R)-3-Hydroxybutanoyl-[acyl-carrier protein]. (3R)-3-Hydroxybutanoyl-[acyl-carrier protein] + NADP+ <=> Acetoacetyl-[acp] + NADPH + H+ (R04533, EC 1.1.1.100). Catalysed by 3-oxoacyl-[acyl-carrier protein] reductase: Acife_1443, Acife_2843.
3) (3R)-3-Hydroxybutanoyl-[acyl-carrier protein] <=> But-2-enoyl-[acyl-carrier protein]. (3R)-3-Hydroxybutanoyl-[acyl-carrier protein] <=> But-2-enoyl-[acyl-carrier protein] + H2O (R04428, EC 4.2.1.59). Catalysed by 3-hydroxyacyl-[acyl-carrier-protein] dehydratase: Acife_1307.
4) But-2-enoyl-[acyl-carrier protein] <=> Butyryl-[acp]. Butyryl-[acp] + NAD+ <=> But-2-enoyl-[acyl-carrier protein] + NADH + H+ (R04429, EC 1.3.1.9). Catalysed by enoyl-[acyl-carrier protein] reductase I: Acife_0623. Alternatively: Butyryl-[acp] + NADP+ <=> But-2-enoyl-[acyl-carrier protein] + NADPH + H+ (R04430, EC 1.3.1.10). Catalysed by enoyl-[acyl-carrier protein] reductase I: Acife_0623.
5) Butyryl-[acp] + Malonyl-[acyl-carrier protein] => 3-Oxohexanoyl-[acp]. Butyryl-[acp] + Malonyl-[acyl-carrier protein] <=> 3-Oxohexanoyl-[acp] + CO2 + Acyl-carrier protein (R04952, EC 2.3.1.179, 2.3.1.41). Catalysed by 3-oxoacyl-[acyl-carrier-protein] synthase I: Acife_2846; 3-oxoacyl-[acyl-carrier-protein] synthase II: Acife_1445.
6) 3-Oxohexanoyl-[acp] <=> (3R)-3-Hydroxyhexanoyl-[acyl-carrier protein]. (3R)-3-Hydroxyhexanoyl-[acyl-carrier protein] + NADP+ <=> 3-Oxohexanoyl-[acp] + NADPH + H+ (R04953, EC 1.1.1.100). Catalysed by 3-oxoacyl-[acyl-carrier protein] reductase: Acife_1443, Acife_2843.
7) (3R)-3-Hydroxyhexanoyl-[acyl-carrier protein] <=> trans-Hex-2-enoyl-[acp]. (3R)-3-Hydroxyhexanoyl-[acyl-carrier protein] <=> trans-Hex-2-enoyl-[acp] + H2O (R04954, EC 4.2.1.59). Catalysed by 3-hydroxyacyl-[acyl-carrier-protein] dehydratase: Acife_1307.
8) trans-Hex-2-enoyl-[acp] <=> Hexanoyl-[acp]. Hexanoyl-[acp] + NAD+ <=> trans-Hex-2-enoyl-[acp] + NADH + H+ (R04955, EC 1.3.1.9). Catalysed by enoyl-[acyl-carrier protein] reductase I: Acife_0623. Alternatively: Hexanoyl-[acp] + NADP+ <=> trans-Hex-2-enoyl-[acp] + NADPH + H+ (R04956, EC 1.3.1.10). Catalysed by enoyl-[acyl-carrier protein] reductase I: Acife_0623.
9) Hexanoyl-[acp] + Malonyl-[acyl-carrier protein] => 3-Oxooctanoyl-[acp]. Hexanoyl-[acp] + Malonyl-[acyl-carrier protein] <=> 3-Oxooctanoyl-[acp] + CO2 + Acyl-carrier protein (R04957, EC 2.3.1.179, 2.3.1.41). Catalysed by 3-oxoacyl-[acyl-carrier-protein] synthase I: Acife_2846; 3-oxoacyl-[acyl-carrier-protein] synthase II: Acife_1445.
10) 3-Oxooctanoyl-[acp] <=> (3R)-3-Hydroxyoctanoyl-[acyl-carrier protein]. (3R)-3-Hydroxyoctanoyl-[acyl-carrier protein] + NADP+ <=> 3-Oxooctanoyl-[acp] + NADPH + H+ (R04536, EC 1.1.1.100). Catalysed by 3-oxoacyl-[acyl-carrier protein] reductase: Acife_1443, Acife_2843.
11) (3R)-3-Hydroxyoctanoyl-[acyl-carrier protein] <=> trans-Oct-2-enoyl-[acp]. (3R)-3-Hydroxyoctanoyl-[acyl-carrier protein] <=> trans-Oct-2-enoyl-[acp] + H2O (R04537, EC 4.2.1.59). Catalysed by 3-hydroxyacyl-[acyl-carrier-protein] dehydratase: Acife_1307.
12) trans-Oct-2-enoyl-[acp] <=> Octanoyl-[acp]. Octanoyl-[acp] + NAD+ <=> trans-Oct-2-enoyl-[acp] + NADH + H+ (R04958, EC 1.3.1.9). Catalysed by enoyl-[acyl-carrier protein] reductase I: Acife_0623. Alternatively: Octanoyl-[acp] + NADP+ <=> trans-Oct-2-enoyl-[acp] + NADPH + H+ (R04959, EC 1.3.1.10). Catalysed by enoyl-[acyl-carrier protein] reductase I: Acife_0623.
13) Octanoyl-[acp] + Malonyl-[acyl-carrier protein] => 3-Oxodecanoyl-[acp]. Octanoyl-[acp] + Malonyl-[acyl-carrier protein] <=> 3-Oxodecanoyl-[acp] + CO2 + Acyl-carrier protein (R04960, EC 2.3.1.179, 2.3.1.41). Catalysed by 3-oxoacyl-[acyl-carrier-protein] synthase I: Acife_2846; 3-oxoacyl-[acyl-carrier-protein] synthase II: Acife_1445.
14) 3-Oxodecanoyl-[acp] <=> (3R)-3-Hydroxydecanoyl-[acyl-carrier protein]. (3R)-3-Hydroxydecanoyl-[acyl-carrier protein] + NADP+ <=> 3-Oxodecanoyl-[acp] + NADPH (R04534, EC 1.1.1.100). Catalysed by 3-oxoacyl-[acyl-carrier protein] reductase: Acife_1443, Acife_2843.
15) (3R)-3-Hydroxydecanoyl-[acyl-carrier protein] <=> trans-Dec-2-enoyl-[acp]. (3R)-3-Hydroxydecanoyl-[acyl-carrier protein] <=> trans-Dec-2-enoyl-[acp] + H2O (R04535, EC 4.2.1.59). Catalysed by 3-hydroxyacyl-[acyl-carrier-protein] dehydratase: Acife_1307.
16) trans-Dec-2-enoyl-[acp] <=> Decanoyl-[acp]. Decanoyl-[acp] + NAD+ <=> trans-Dec-2-enoyl-[acp] + NADH + H+ (R04961, EC 1.3.1.9). Catalysed by enoyl-[acyl-carrier protein] reductase I: Acife_0623. Alternatively: Decanoyl-[acp] + NADP+ <=> trans-Dec-2-enoyl-[acp] + NADPH + H+ (R04962, EC 1.3.1.10). Catalysed by enoyl-[acyl-carrier protein] reductase I: Acife_0623.
17) Decanoyl-[acp] + Malonyl-[acyl-carrier protein] => 3-Oxododecanoyl-[acp]. Decanoyl-[acp] + Malonyl-[acyl-carrier protein] <=> 3-Oxododecanoyl-[acp] + CO2 + Acyl-carrier protein (R04963, EC 2.3.1.179, 2.3.1.41). Catalysed by 3-oxoacyl-[acyl-carrier-protein] synthase I: Acife_2846; 3-oxoacyl-[acyl-carrier-protein] synthase II: Acife_1445.
18) 3-Oxododecanoyl-[acp] <=> (3R)-3-Hydroxydodecanoyl-[acyl-carrier protein]. (3R)-3-Hydroxydodecanoyl-[acyl-carrier protein] + NADP+ <=> 3-Oxododecanoyl-[acp] + NADPH + H+ (R04964, EC 1.1.1.100). Catalysed by 3-oxoacyl-[acyl-carrier protein] reductase: Acife_1443, Acife_2843.
19) (3R)-3-Hydroxydodecanoyl-[acyl-carrier protein] <=> trans-Dodec-2-enoyl-[acp]. (3R)-3-Hydroxydodecanoyl-[acyl-carrier protein] <=> trans-Dodec-2-enoyl-[acp] + H2O (R04965, EC 4.2.1.59). Catalysed by 3-hydroxyacyl-[acyl-carrier-protein] dehydratase: Acife_1307.
20) trans-Dodec-2-enoyl-[acp] <=> Dodecanoyl-[acyl-carrier protein]. Dodecanoyl-[acyl-carrier protein] + NAD+ <=> trans-Dodec-2-enoyl-[acp] + NADH + H+ (R04724, EC 1.3.1.9). Catalysed by enoyl-[acyl-carrier protein] reductase I: Acife_0623. Alternatively: Dodecanoyl-[acyl-carrier protein] + NADP+ <=> trans-Dodec-2-enoyl-[acp] + NADPH + H+ (R04725, EC 1.3.1.10). Catalysed by enoyl-[acyl-carrier protein] reductase I: Acife_0623.
21) Dodecanoyl-[acyl-carrier protein] + Malonyl-[acyl-carrier protein] => 3-Oxotetradecanoyl-[acp]. Dodecanoyl-[acyl-carrier protein] + Malonyl-[acyl-carrier protein] <=> 3-Oxotetradecanoyl-[acp] + CO2 + Acyl-carrier protein (R04726, EC 2.3.1.179, 2.3.1.41). Catalysed by 3-oxoacyl-[acyl-carrier-protein] synthase I: Acife_2846; 3-oxoacyl-[acyl-carrier-protein] synthase II: Acife_1445.
22) 3-Oxotetradecanoyl-[acp] <=> (3R)-3-Hydroxytetradecanoyl-[acyl-carrier protein]. (3R)-3-Hydroxytetradecanoyl-[acyl-carrier protein] + NADP+ <=> 3-Oxotetradecanoyl-[acp] + NADPH + H+ (R04566, EC 1.1.1.100). Catalysed by 3-oxoacyl-[acyl-carrier protein] reductase: Acife_1443, Acife_2843.
23) (3R)-3-Hydroxytetradecanoyl-[acyl-carrier protein] <=> trans-Tetradec-2-enoyl-[acp]. (3R)-3-Hydroxytetradecanoyl-[acyl-carrier protein] <=> trans-Tetradec-2-enoyl-[acp] + H2O (R04568, EC 4.2.1.59). Catalysed by 3-hydroxyacyl-[acyl-carrier-protein] dehydratase: Acife_1307.
24) trans-Tetradec-2-enoyl-[acp] <=> Tetradecanoyl-[acp]. Tetradecanoyl-[acp] + NAD+ <=> trans-Tetradec-2-enoyl-[acp] + NADH + H+ (R04966, EC 1.3.1.9). Catalysed by enoyl-[acyl-carrier protein] reductase I: Acife_0623. Alternatively: Tetradecanoyl-[acp] + NADP+ <=> trans-Tetradec-2-enoyl-[acp] + NADPH + H+ (R04967, EC 1.3.1.10). Catalysed by enoyl-[acyl-carrier protein] reductase I: Acife_0623.
25) Tetradecanoyl-[acp] + Malonyl-[acyl-carrier protein] => 3-Oxohexadecanoyl-[acp]. Tetradecanoyl-[acp] + Malonyl-[acyl-carrier protein] <=> 3-Oxohexadecanoyl-[acp] + CO2 + Acyl-carrier protein (R04968, EC 2.3.1.179, 2.3.1.41). Catalysed by 3-oxoacyl-[acyl-carrier-protein] synthase I: Acife_2846; 3-oxoacyl-[acyl-carrier-protein] synthase II: Acife_1445.
26) 3-Oxohexadecanoyl-[acp] <=> (3R)-3-Hydroxypalmitoyl-[acyl-carrier protein]. (3R)-3-Hydroxypalmitoyl-[acyl-carrier protein] + NADP+ <=> 3-Oxohexadecanoyl-[acp] + NADPH + H+ (R04543, EC 1.1.1.100). Catalysed by 3-oxoacyl-[acyl-carrier protein] reductase: Acife_1443, Acife_2843.
27) (3R)-3-Hydroxypalmitoyl-[acyl-carrier protein] <=> trans-Hexadec-2-enoyl-[acp]. (3R)-3-Hydroxypalmitoyl-[acyl-carrier protein] <=> trans-Hexadec-2-enoyl-[acp] + H2O (R04544, EC 4.2.1.59). Catalysed by 3-hydroxyacyl-[acyl-carrier-protein] dehydratase: Acife_1307.
28) trans-Hexadec-2-enoyl-[acp] <=> Hexadecanoyl-[acp]. Hexadecanoyl-[acp] + NAD+ <=> trans-Hexadec-2-enoyl-[acp] + NADH + H+ (R04969, EC 1.3.1.9). Catalysed by enoyl-[acyl-carrier protein] reductase I: Acife_0623. Alternatively: Hexadecanoyl-[acp] + NADP+ <=> trans-Hexadec-2-enoyl-[acp] + NADPH + H+ (R04970, EC 1.3.1.10). Catalysed by enoyl-[acyl-carrier protein] reductase I: Acife_0623.

Reaction sequence 2 (genes listed for only part of it)
1) Acetyl-CoA <=> Malonyl-CoA. ATP + Acetyl-CoA + HCO3- <=> ADP + Orthophosphate + Malonyl-CoA (R00742, EC 6.4.1.2). Catalysed by acetyl-CoA carboxylase, biotin carboxylase subunit: Acife_2830; acetyl-CoA carboxylase biotin carboxyl carrier protein: Acife_2829.
2) Malonyl-CoA => Malonyl-[acyl-carrier protein]. Malonyl-CoA + Acyl-carrier protein <=> CoA + Malonyl-[acyl-carrier protein] (R01626, EC 2.3.1.39). Catalysed by [acyl-carrier-protein] S-malonyltransferase: Acife_1442.
3) From the substrate of step 1: Acetyl-CoA => Acetyl-[acyl-carrier protein]. Reaction R01624. No gene is listed for this step.
4) Acetyl-[acyl-carrier protein] + Malonyl-[acyl-carrier protein] => Acetoacetyl-[acp]. Reaction R04355 (Acife_2846, Acife_1445), as in step 1 of reaction sequence 1.
- Alternative to steps 3-4: Acetyl-CoA + Malonyl-[acyl-carrier protein] => Acetoacetyl-[acp]. Acetyl-CoA + Malonyl-[acyl-carrier protein] <=> Acetoacetyl-[acp] + CoA + CO2 (R10707, EC 2.3.1.180). Catalysed by 3-oxoacyl-[acyl-carrier-protein] synthase III: Acife_1441.

Further reactions
- Hexadecanoic acid => Palmitoyl-CoA. ATP + Hexadecanoic acid + CoA <=> AMP + Palmitoyl-CoA + Diphosphate (R01280, EC 6.2.1.3). Catalysed by long-chain-fatty-acid---CoA ligase: Acife_2807.
- Acyl-[acyl-carrier protein] + Malonyl-[acyl-carrier protein] => 3-Oxoacyl-[acyl-carrier protein]. Acyl-[acyl-carrier protein] + Malonyl-[acyl-carrier protein] <=> 3-Oxoacyl-[acyl-carrier protein] + CO2 + Acyl-carrier protein (R02768, EC 2.3.1.179, 2.3.1.41). Catalysed by 3-oxoacyl-[acyl-carrier-protein] synthase I: Acife_2846; 3-oxoacyl-[acyl-carrier-protein] synthase II: Acife_1445.
- 3-Oxoacyl-[acyl-carrier protein] <=> (3R)-3-Hydroxyacyl-[acyl-carrier protein]. (3R)-3-Hydroxyacyl-[acyl-carrier protein] + NADP+ <=> 3-Oxoacyl-[acyl-carrier protein] + NADPH + H+ (R02767, EC 1.1.1.100). Catalysed by 3-oxoacyl-[acyl-carrier protein] reductase: Acife_1443, Acife_2843.
- (3R)-3-Hydroxyacyl-[acyl-carrier protein] <=> trans-2,3-Dehydroacyl-[acyl-carrier protein]. (3R)-3-Hydroxyacyl-[acyl-carrier protein] <=> trans-2,3-Dehydroacyl-[acyl-carrier protein] + H2O (R10208, EC 4.2.1.59). Catalysed by 3-hydroxyacyl-[acyl-carrier-protein] dehydratase: Acife_1307.
- trans-2,3-Dehydroacyl-[acyl-carrier protein] <=> Acyl-[acyl-carrier protein]. Acyl-[acyl-carrier protein] + NAD+ <=> trans-2,3-Dehydroacyl-[acyl-carrier protein] + NADH + H+ (R01403, EC 1.3.1.9). Catalysed by enoyl-[acyl-carrier protein] reductase I: Acife_0623.
- trans-2,3-Dehydroacyl-[acyl-carrier protein] <=> Acyl-[acyl-carrier protein]. Acyl-[acyl-carrier protein] + NADP+ <=> trans-2,3-Dehydroacyl-[acyl-carrier protein] + NADPH + H+ (R01404, EC 1.3.1.10). Catalysed by enoyl-[acyl-carrier protein] reductase I: Acife_0623.
- Hexadecanoyl-[acp] + Malonyl-[acyl-carrier protein] => 3-Oxostearoyl-[acp]. Hexadecanoyl-[acp] + Malonyl-[acyl-carrier protein] <=> 3-Oxostearoyl-[acp] + Acyl-carrier protein + CO2 (R07762, EC 2.3.1.179, 2.3.1.41). Catalysed by 3-oxoacyl-[acyl-carrier-protein] synthase I: Acife_2846; 3-oxoacyl-[acyl-carrier-protein] synthase II: Acife_1445.
- 3-Oxostearoyl-[acp] <=> (3R)-3-Hydroxyoctadecanoyl-[acyl-carrier protein]. 3-Oxostearoyl-[acp] + NADPH + H+ <=> (3R)-3-Hydroxyoctadecanoyl-[acyl-carrier protein] + NADP+ (R07763, EC 1.1.1.100). Catalysed by 3-oxoacyl-[acyl-carrier protein] reductase: Acife_1443, Acife_2843.
- (3R)-3-Hydroxyoctadecanoyl-[acyl-carrier protein] <=> (2E)-Octadecenoyl-[acp]. (3R)-3-Hydroxyoctadecanoyl-[acyl-carrier protein] <=> (2E)-Octadecenoyl-[acp] + H2O (R07764, EC 2.3.1.-, 4.2.1.-). Catalysed by 3-hydroxyacyl-[acyl-carrier-protein] dehydratase: Acife_1307.
- (2E)-Octadecenoyl-[acp] <=> Octadecanoyl-[acyl-carrier protein]. (2E)-Octadecenoyl-[acp] + NADH + H+ <=> Octadecanoyl-[acyl-carrier protein] + NAD+ (R07765, EC 1.3.1.9). Catalysed by enoyl-[acyl-carrier protein] reductase I: Acife_0623.
- Long-chain fatty acid => Long-chain acyl-CoA. ATP + Long-chain fatty acid + CoA <=> AMP + Diphosphate + Long-chain acyl-CoA (R00390, EC 6.2.1.3). Catalysed by long-chain-fatty-acid---CoA ligase: Acife_2807.

Other genes on the map
- Acife_1314: Acetyl-coenzyme
- Acife_2196: Acetyl-coenzyme
- Acife_0487: Acyl carrier protein [K02078]
- Acife_1444: Acyl carrier protein [K02078]
- Acife_2847: acyl carrier protein, putative [K02078]

The pathway described above: Fatty acid biosynthesis - Acidithiobacillus ferrivorans
KEGG pathway afi00061
Class: Metabolism > Lipid metabolism

Modules complete in this genome
- beta-Oxidation, acyl-CoA synthesis (M00086)
- Fatty acid biosynthesis, elongation (M00083)
